MapMan bin: RNA processing > messenger ribonucleoparticle (mRNP) export > TREX-2 mRNP trafficking complex
Species: Physcomitrium patens
Database: MapMan bin assignment (PLAZA 5.0)
Identifier: 16.10.2
Parent bin: RNA processing > messenger ribonucleoparticle (mRNP) export
Child terms with annotated genes: RNA processing > messenger ribonucleoparticle (mRNP) export > TREX-2 mRNP trafficking complex > scaffold component GANP/SAC3 (5); RNA processing > messenger ribonucleoparticle (mRNP) export > TREX-2 mRNP trafficking complex > component PCID2/Thp1 (1); RNA processing > messenger ribonucleoparticle (mRNP) export > TREX-2 mRNP trafficking complex > centrin component CEN1/2 (3); RNA processing > messenger ribonucleoparticle (mRNP) export > TREX-2 mRNP trafficking complex > component DSS1/Sem1 (1)

RNA processing > messenger ribonucleoparticle (mRNP) export > TREX-2 mRNP trafficking complex > scaffold component GANP/SAC3 (5):
- LOC112274396 (SAC3 family protein C)
- LOC112279942 (SAC3 family protein B)
- LOC112291674 (SAC3 family protein A)
- LOC112294229 (SAC3 family protein A)
- LOC112295972 (SAC3 family protein C)

RNA processing > messenger ribonucleoparticle (mRNP) export > TREX-2 mRNP trafficking complex > component PCID2/Thp1 (1):
LOC112294060

RNA processing > messenger ribonucleoparticle (mRNP) export > TREX-2 mRNP trafficking complex > centrin component CEN1/2 (3):
- LOC112281794 (caltractin)
- LOC112289366 (uncharacterized LOC112289366)
- LOC112280212 (caltractin)

RNA processing > messenger ribonucleoparticle (mRNP) export > TREX-2 mRNP trafficking complex > component DSS1/Sem1 (1):
- Pp3c21_21490
